One subsystem of EMBL GEMs Defluviitoga tunisiensis, a genome-scale metabolic model of Defluviitoga tunisiensis: 7 reactions and 5 genes.
The model file names no subsystems; reactions are grouped by the subsystem or pathway that their identifiers have in BiGG, VMH, KEGG or MetaCyc, so a group may be only a fragment of its pathway.

- Cadmium [periplasm] → Cadmium [cytosol]. Cadmium (+2) transport in via permease (no H+), no gene assigned.
- H+ [periplasm] + Potassium [periplasm] → H+ [cytosol] + Potassium [cytosol]. Potassium transport in via proton symport (periplasm), encoded by ACZ5LC_RS04900 [WP_045088071_1].
- ATP [cytosol] + H2O [cytosol] + Magnesium [periplasm] → ADP [cytosol] + H+ [cytosol] + Magnesium [cytosol] + Phosphate [cytosol]. Magnesium (Mg+2) ABC transporter (ubtake, periplasm) (EC 3.6.3.2), encoded by WP_045087305.1 or mgtA [WP_045087564_1] or WP_045087869.1.
- Ammonium [periplasm] ⇌ Ammonium [cytosol]. Ammonia reversible transport (periplasm), spontaneous (no gene).
- ATP [cytosol] + H2O [cytosol] + Zinc [cytosol] → ADP [cytosol] + H+ [cytosol] + Phosphate [cytosol] + Zinc [periplasm]. Zinc (Zn+2) ABC transporter, efflux (periplasm) (EC 3.6.3.5), encoded by WP_084217144.1.
- ATP [cytosol] + H2O [cytosol] + Nickel [cytosol] → ADP [cytosol] + H+ [cytosol] + Phosphate [cytosol] + Nickel [periplasm]. Nickle (Ni+2) ABC transporter (periplasm) (EC 3.6.3.24), no gene assigned.
- ATP [cytosol] + H2O [cytosol] + Nickel [periplasm] → ADP [cytosol] + H+ [cytosol] + Nickel [cytosol] + Phosphate [cytosol]. Nickel transport via ABC system (uptake, periplasm) (EC 3.6.3.24), encoded by mgtA [WP_045087564_1].

Genes: ACZ5LC_RS04900, WP_045087305.1, mgtA, WP_045087869.1, WP_084217144.1

Subsystem: Inorganic Ion Transport and Metabolism